FMN biosynthesis in Actinopolyspora xinjiangensis

Class: Cofactor biosynthesis. Proteins placed by automatic annotation (unreviewed entries).

Sub-pathway: FMN from riboflavin (ATP route)
Step 1 of 1: riboflavin kinase (EC 2.7.1.26); FAD synthase (EC 2.7.7.2). Genes: SAMN04487905_104184 (A0A1H0SV09)
  riboflavin + ATP = FMN + ADP + H(+) [RHEA:14357]
  FMN + ATP + H(+) = FAD + diphosphate [RHEA:17237]
